Organism: Asparagus officinalis
Source: MapMan bin assignment (PLAZA 5.0)

Sulphurylase (1):
evm.TU.AsparagusV1_02.902.V1.1

Synthase complex (3):
evm.TU.AsparagusV1_Unassigned.969.V1.1, evm.TU.AsparagusV1_02.518.V1.1, evm.TU.AsparagusV1_06.140.V1.1

MapMan bin: Coenzyme metabolism > molybdenum cofactor biosynthesis > molybdopterin biosynthesis
Identifier: 7.1.2
Parent bin: Coenzyme metabolism > molybdenum cofactor biosynthesis
Child terms with annotated genes: Coenzyme metabolism > molybdenum cofactor biosynthesis > molybdopterin biosynthesis > sulphurylase (CNX5) (1); Coenzyme metabolism > molybdenum cofactor biosynthesis > molybdopterin biosynthesis > molybdopterin synthase complex (3)
